Pathway: Histidine metabolism - Rhizobium indigoferae
KEGG pathway rif00340
Organism: Rhizobium indigoferae (Prokaryotes > Bacteria > Alphaproteobacteria > Rhizobium)
The steps and any description are KEGG's general ones. This genome's genes are matched to them by orthology.
Only part of this genome's gene assignments is listed here.
Class: Metabolism > Amino acid metabolism

Histidine biosynthesis, PRPP => histidine (module M00026, complete in this genome):
(1) 5-Phospho-alpha-D-ribose 1-diphosphate <=> 1-(5-Phospho-D-ribosyl)-ATP. 1-(5-Phospho-D-ribosyl)-ATP + Diphosphate <=> ATP + 5-Phospho-alpha-D-ribose 1-diphosphate (R01071, EC 2.4.2.17). Catalysed by ATP phosphoribosyltransferase: hisG (U5G49_000506).
(2) 1-(5-Phospho-D-ribosyl)-ATP => Phosphoribosyl-AMP. 1-(5-Phospho-D-ribosyl)-ATP + H2O <=> Phosphoribosyl-AMP + Diphosphate (R04035, EC 3.6.1.31). Catalysed by phosphoribosyl-ATP pyrophosphohydrolase: U5G49_004424.
(3) Phosphoribosyl-AMP => 5-(5-Phospho-D-ribosylaminoformimino)-1-(5-phosphoribosyl)-imidazole-4-carboxamide. Phosphoribosyl-AMP + H2O <=> 5-(5-Phospho-D-ribosylaminoformimino)-1-(5-phosphoribosyl)-imidazole-4-carboxamide (R04037, EC 3.5.4.19). Catalysed by phosphoribosyl-AMP cyclohydrolase: hisI (U5G49_002071).
(4) 5-(5-Phospho-D-ribosylaminoformimino)-1-(5-phosphoribosyl)-imidazole-4-carboxamide <=> N-(5'-Phospho-D-1'-ribulosylformimino)-5-amino-1-(5''-phospho-D-ribosyl)-4-imidazolecarboxamide (R04640, EC 5.3.1.16). Catalysed by phosphoribosylformimino-5-aminoimidazole carboxamide ribotide isomerase: hisA (U5G49_004426).
(5) N-(5'-Phospho-D-1'-ribulosylformimino)-5-amino-1-(5''-phospho-D-ribosyl)-4-imidazolecarboxamide => D-erythro-1-(Imidazol-4-yl)glycerol 3-phosphate. N-(5'-Phospho-D-1'-ribulosylformimino)-5-amino-1-(5''-phospho-D-ribosyl)-4-imidazolecarboxamide + L-Glutamine <=> D-erythro-1-(Imidazol-4-yl)glycerol 3-phosphate + 1-(5'-Phosphoribosyl)-5-amino-4-imidazolecarboxamide + L-Glutamate (R04558, EC 4.3.2.10). Catalysed by imidazole glycerol-phosphate synthase subunit HisF: hisF (U5G49_004425); imidazole glycerol-phosphate synthase subunit HisH: hisH (U5G49_004429).
(6) D-erythro-1-(Imidazol-4-yl)glycerol 3-phosphate => 3-(Imidazol-4-yl)-2-oxopropyl phosphate. D-erythro-1-(Imidazol-4-yl)glycerol 3-phosphate <=> 3-(Imidazol-4-yl)-2-oxopropyl phosphate + H2O (R03457, EC 4.2.1.19). Catalysed by imidazoleglycerol-phosphate dehydratase: hisB (U5G49_004431).
(7) 3-(Imidazol-4-yl)-2-oxopropyl phosphate <=> L-Histidinol phosphate. L-Histidinol phosphate + 2-Oxoglutarate <=> 3-(Imidazol-4-yl)-2-oxopropyl phosphate + L-Glutamate (R03243, EC 2.6.1.9). Catalysed by histidinol-phosphate aminotransferase: U5G49_001149, hisC (U5G49_003993).
(8) L-Histidinol phosphate => L-Histidinol. L-Histidinol phosphate + H2O <=> L-Histidinol + Orthophosphate (R03013, EC 3.1.3.15). Catalysed by histidinol-phosphatase: hisN (U5G49_003708).
(9) L-Histidinol => L-Histidinal. L-Histidinol + NAD+ <=> L-Histidinal + NADH + H+ (R03012, EC 1.1.1.23). Catalysed by histidinol dehydrogenase: hisD (U5G49_000252), hisD (U5G49_006111).
(10) L-Histidinal => L-Histidine. L-Histidinal + H2O + NAD+ <=> L-Histidine + NADH + H+ (R01163, EC 1.1.1.23). Catalysed by histidinol dehydrogenase: hisD.

Histidine degradation, histidine => N-formiminoglutamate => glutamate (module M00045, complete in this genome):
(1) L-Histidine => Urocanate. L-Histidine <=> Urocanate + Ammonia (R01168, EC 4.3.1.3). Catalysed by histidine ammonia-lyase: U5G49_004764, hutH (U5G49_005789), U5G49_006275.
(2) Urocanate => 4-Imidazolone-5-propanoate. 4-Imidazolone-5-propanoate <=> Urocanate + H2O (R02914, EC 4.2.1.49). Catalysed by urocanate hydratase: U5G49_004759.
(3) 4-Imidazolone-5-propanoate => N-Formimino-L-glutamate. 4-Imidazolone-5-propanoate + H2O <=> N-Formimino-L-glutamate (R02288, EC 3.5.2.7). Catalysed by imidazolonepropionase: hutI (U5G49_005147).
(4) N-Formimino-L-glutamate => N-Formyl-L-glutamate. Reaction R02286.
(5) N-Formyl-L-glutamate => L-Glutamate. N-Formyl-L-glutamate + H2O <=> Formate + L-Glutamate (R00525, EC 3.5.1.68). Catalysed by N-formylglutamate deformylase: hutG (U5G49_005149).

Further reactions:
* L-Glutamate + L-Cysteine => gamma-L-Glutamyl-L-cysteine. ATP + L-Glutamate + L-Cysteine <=> ADP + Orthophosphate + gamma-L-Glutamyl-L-cysteine (R00894, EC 6.3.2.2). Catalysed by glutamate---cysteine ligase: U5G49_000481.
* Imidazole-4-acetaldehyde => Imidazole-4-acetate. Imidazole-4-acetaldehyde + NAD+ + H2O <=> Imidazole-4-acetate + NADH + H+ (R04065, EC 1.2.1.3). Catalysed by aldehyde dehydrogenase (NAD+): U5G49_002298, U5G49_002846.

Modules complete in this genome:
* Histidine biosynthesis, PRPP => histidine (M00026)
* Histidine degradation, histidine => N-formiminoglutamate => glutamate (M00045)
